Organism: Solanum tuberosum
Source: MapMan bin assignment (Mercator4 v7, UniTato)

Genes assigned to this bin (3):
- Soltu.DM.09G019420
- Soltu.DM.09G019390
- Soltu.DM.09G019400

MapMan bin: Amino acid metabolism > amino acid racemization > PLP-independent amino acid racemase *(DAAR1/2)
Identifier: 4.7.2
Parent bin: Amino acid metabolism > amino acid racemization
